Organism: Helianthus annuus
Source: SunflowerCyc enzyme list, placed on PMN pathways by enzyme name (computationally predicted pathway/genome database)

Reaction steps:
1. L-dopachrome => 5,6-dihydroxyindole-2-carboxylate (EC 5.3.3.12)
   enzyme: L-dopachrome tautomerase, encoded by HanXRQChr16g0510281, HanXRQChr16g0510271, HanXRQChr09g0245861, HanXRQChr10g0308911
2. 5,6-dihydroxyindole-2-carboxylate + dioxygen + a reduced two electron carrier => indole-5,6-quinone-2-carboxylate + 2 H2O + an oxidized electron carrier
   no enzyme is linked to this step in the database
3. H+ + L-dopachrome => 5,6-dihydroxyindole + CO2 (spontaneous)
4. 5,6-dihydroxyindole + dioxygen + a reduced two electron carrier => indole-5,6-quinone + 2 H2O + an oxidized electron carrier
   no enzyme is linked to this step in the database
5. indole-5,6-quinone + indole-5,6-quinone-2-carboxylate + 5,6-dihydroxyindole-2-carboxylate + 5,6-dihydroxyindole => melanochrome
   no enzyme is linked to this step in the database
   follows step 2
6. n melanochrome => eumelanin
   no enzyme is linked to this step in the database

Genes (4): HanXRQChr16g0510281, HanXRQChr16g0510271, HanXRQChr09g0245861, HanXRQChr10g0308911

This is the pathway eumelanin biosynthesis

Identifier: PWY-6498
Synonyms: melanochrome biosynthesis; melanogenesis
Pathway class: Other Biosynthesis
Evidence in the reference record: computational

Summary (from the reference record of this pathway):
Summary from MetaCyc:

Eumelanin is a common type of melanin pigment, which is found in hair and skin. There are two types of eumelanin, black and brown, which differ by their pattern of polymer bonds. A small amount of black eumelanin in the absence of other pigments causes grey hair, while a small amount of brown eumelanin in the absence of other pigments causes yellow (blond) color hair.

Spectroscopic studies of the biosynthesis of eumelanin showed that it takes place in three chromophoric phases. The first phase corresponds to the formation of the red pigment L-dopachrome (λmax 475 nm) (see L-dopa and L-dopachrome biosynthesis). The second phase corresponds to a purple intermediate, which was designated melanochrome, with a broad absorption maximum at 540 nm, and the third phase is characterized by a general absorption due to eumelanin.

The oxidation of L-dopachrome to melanochrome occurs spontaneously in vitro but has been shown to be under enzymatic control in vivo. L-dopachrome is converted into two compounds - a spontaneous decarboxylation to 5,6-dihydroxyindole, and an enzymatic tautomerization to 5,6-dihydroxyindole-2-carboxylate [PMID 4031539]. Both of these products are then oxidized to quinones, which are polymerized to form melanochrome and eventually eumelanin.

In vertebrates, the pathway involves the activities of three related proteins, all members of the tyrosinase gene family: tyrosinase (HS01248), tyrosinase-related protein 1 (G-11989) and tyrosinase-related protein 2 (G-11991).

The enzymatic activities of tyrosinase and tyrosinase-related protein 2 (L-dopachrome tautomerase) are well established. Tyrosinase is the initial, rate-limiting enzyme of melanogenesis, catalyzing the first two steps from L-tyrosine via L-dopa to dopaquinone, which goes through a series of spontaneous reactions yielding L-dopachrome (see L-dopa and L-dopachrome biosynthesis). Subsequently, the G-11991-encoded L-dopachrome tautomerase converts L-dopachrome into 5,6-dihydroxyindole-2-carboxylate (DHICA).

The role of the third family member, G-11989, is less clear. Despite its structural similarity to Tyr and Dct, the enzymatic function of Tyrp1 is controversial and might be species-specific [PMID 11775055]. A MONOMER-15620 (DHICA oxidase) activity has been demonstrated for the murine G-11989 protein [PMID 8027058, 7813420, 7855068], but in humans HS01248 and not TYRP1 performs this function [PMID 9758418, 11171088]. As Tyr and Tyrp1 are part of the ‘melanogenic complex’ and are known to form heterodimers, it is possible that the main function of human Tyrp1 is to stabilize tyrosinase [PMID 7787879, 9822646, 18042623].

The two products of L-dopachrome oxidation, indole-5,6-quinone and indole-5,6-quinone-2-carboxylate, polymerize to form a mixture of different dimers and trimers, known under the name melanochrome. The polymerization can be induced by the presence of certain metal ions such as Ni2+ or Zn2+, but could also be catalyzed enzymatically by tyrosinase or by peroxidases. Different routes were shown to result in the formation of different compounds. For example, studies using 5,6-dihydroxyindole as substrate found that the predominant product was the 2-2'-linked dimer 2-(5,6-dihydroxy-1H-indol-2-yl)-1H-indole-5,6-diol when metal ions were added, but the 2-4'-linked dimer 2-(5,6-dihydroxy-1H-indol-4-yl)-1H-indole-5,6-diol when tyrosinase was added. When peroxidase was added to the reaction, the 2-4'-linked dimer was still formed, but a third product, the 2-7'-linked dimer 2-(5,6-dihydroxy-1H-indol-7-yl)-1H-indole-5,6-diol was also present. Similarly, when indole-5,6-quinone-2-carboxylate was used as substrate, the predominant product was the 4-4'-linked dimer 4-(2-carboxylato-5,6-dihydroxy-1H-indol-4-yl)-5,6-dihydroxy-1H-indole-2-carboxylate when metal ions were added, but the 4-7'-linked dimer 7-(2-carboxylato-5,6-dihydroxy-1H-indol-4-yl)-5,6-dihydroxy-1H-indole-2-carboxylate when tyrosinase was added.

Defects in TYR result in various forms of albinism. Mutations in TYRP1 in mice result in brown fur, but mutations in the human gene result in a form of oculocutaneous albinism (OCA3).
